A KEGG organism pathway
Organism: Sphingobacterium multivorum (Prokaryotes > Bacteria > Bacteroidota > Sphingobacterium)
Derived from the reference map by orthology, which does not show that the pathway is active here.

Reaction sequence 1
Step 1: Pyruvate + Thiamin diphosphate => 2-(alpha-Hydroxyethyl)thiamine diphosphate. Pyruvate + Thiamin diphosphate <=> 2-(alpha-Hydroxyethyl)thiamine diphosphate + CO2 (R00014, EC 1.2.4.1). Catalysed by pyruvate dehydrogenase E1 component subunit alpha: pdhA (I6J00_19370); pyruvate dehydrogenase E1 component subunit beta: I6J00_16795.
Step 2: 2-(alpha-Hydroxyethyl)thiamine diphosphate + Enzyme N6-(lipoyl)lysine <=> [Dihydrolipoyllysine-residue acetyltransferase] S-acetyldihydrolipoyllysine + Thiamin diphosphate (R03270, EC 1.2.4.1). Catalysed by pyruvate dehydrogenase E1 component subunit alpha: pdhA; pyruvate dehydrogenase E1 component subunit beta: I6J00_16795.
Step 3: [Dihydrolipoyllysine-residue acetyltransferase] S-acetyldihydrolipoyllysine <=> Acetyl-CoA + Enzyme N6-(dihydrolipoyl)lysine. Acetyl-CoA + Enzyme N6-(dihydrolipoyl)lysine <=> CoA + [Dihydrolipoyllysine-residue acetyltransferase] S-acetyldihydrolipoyllysine (R02569, EC 2.3.1.12). Catalysed by pyruvate dehydrogenase E2 component (dihydrolipoyllysine-residue acetyltransferase): I6J00_19375.
  Alternative to steps 1-3: Pyruvate => Acetyl-CoA. Pyruvate + CoA + NAD+ <=> Acetyl-CoA + CO2 + NADH + H+ (R00209, EC 1.2.1.104). Catalysed by pyruvate dehydrogenase E1 component subunit alpha: pdhA; pyruvate dehydrogenase E1 component subunit beta: I6J00_16795; dihydrolipoyl dehydrogenase: lpdA (I6J00_10910), lpdA (I6J00_20885), lpdA (I6J00_20900); pyruvate dehydrogenase E2 component (dihydrolipoyllysine-residue acetyltransferase): I6J00_19375.
Step 4: Enzyme N6-(dihydrolipoyl)lysine <=> Enzyme N6-(lipoyl)lysine. Enzyme N6-(dihydrolipoyl)lysine + NAD+ <=> Enzyme N6-(lipoyl)lysine + NADH + H+ (R07618, EC 1.8.1.4). Catalysed by dihydrolipoyl dehydrogenase: lpdA.

Reaction sequence 2
Step 1: Phosphoenolpyruvate + CO2 => Oxaloacetate. Orthophosphate + Oxaloacetate <=> H2O + Phosphoenolpyruvate + CO2 (R00345, EC 4.1.1.31). Catalysed by phosphoenolpyruvate carboxylase: I6J00_25225.
Step 2: Oxaloacetate <=> (S)-Malate. (S)-Malate + NAD+ <=> Oxaloacetate + NADH + H+ (R00342, EC 1.1.1.37). Catalysed by malate dehydrogenase: I6J00_12675.

Further reactions
  (S)-Malate <=> Pyruvate + CO2. (S)-Malate + NADP+ <=> Pyruvate + CO2 + NADPH + H+ (R00216, EC 1.1.1.40). Catalysed by malate dehydrogenase (oxaloacetate-decarboxylating)(NADP+): I6J00_20350.
  Phosphoenolpyruvate => Pyruvate. ATP + Pyruvate <=> ADP + Phosphoenolpyruvate (R00200, EC 2.7.1.40). Catalysed by pyruvate kinase: pyk (I6J00_19340).
  Acetyl phosphate => Acetate. Acetyl phosphate + H2O <=> Acetate + Orthophosphate (R00317, EC 3.6.1.7). Catalysed by acylphosphatase: I6J00_19160.
  Acetate <=> Acetyl adenylate. ATP + Acetate <=> Diphosphate + Acetyl adenylate (R00316, EC 6.2.1.1). Catalysed by acetyl-CoA synthetase: acs (I6J00_13900).
  Acetyl adenylate <=> Acetyl-CoA. Acetyl adenylate + CoA <=> AMP + Acetyl-CoA (R00236, EC 6.2.1.1). Catalysed by acetyl-CoA synthetase: acs.
  Acetyl-CoA => Acetoacetyl-CoA. 2 Acetyl-CoA <=> CoA + Acetoacetyl-CoA (R00238, EC 2.3.1.9). Catalysed by acetyl-CoA C-acetyltransferase: I6J00_06670.
  Pyruvate => Acetate. Pyruvate + Ubiquinone + H2O <=> Acetate + Ubiquinol + CO2 (R03145, EC 1.2.5.1). Catalysed by pyruvate dehydrogenase (quinone): I6J00_00565.
  Acetate <=> Acetyl-CoA. Succinyl-CoA + Acetate <=> Acetyl-CoA + Succinate (R10343, EC 2.8.3.18). Catalysed by succinyl-CoA:acetate CoA-transferase: I6J00_21670.
  Acetyl-CoA => Malonyl-CoA. ATP + Acetyl-CoA + HCO3- <=> ADP + Orthophosphate + Malonyl-CoA (R00742, EC 6.4.1.2). Catalysed by acetyl-CoA carboxylase, biotin carboxylase subunit: accC (I6J00_21225); acetyl-CoA carboxylase carboxyl transferase subunit alpha: I6J00_12015; acetyl-CoA carboxylase carboxyl transferase subunit beta: I6J00_20705; acetyl-CoA carboxylase biotin carboxyl carrier protein: accB (I6J00_21230).
  Acetyl-CoA => alpha-Isopropylmalate. alpha-Isopropylmalate + CoA <=> Acetyl-CoA + 3-Methyl-2-oxobutanoic acid + H2O (R01213, EC 2.3.3.13). Catalysed by 2-isopropylmalate synthase: I6J00_14260.
  (R)-Lactate <=> Pyruvate. (R)-Lactate + NAD+ <=> Pyruvate + NADH + H+ (R00704, EC 1.1.1.28). Catalysed by D-lactate dehydrogenase: I6J00_04255.
  Oxaloacetate <=> Phosphoenolpyruvate. ATP + Oxaloacetate <=> ADP + Phosphoenolpyruvate + CO2 (R00341, EC 4.1.1.49). Catalysed by phosphoenolpyruvate carboxykinase (ATP): pckA (I6J00_04990).
  Phosphoenolpyruvate => Pyruvate. Nucleoside triphosphate + Pyruvate <=> NDP + Phosphoenolpyruvate (R02320, EC 2.7.1.40). Catalysed by pyruvate kinase: pyk.
  (S)-Malate <=> Fumarate. (S)-Malate <=> Fumarate + H2O (R01082, EC 4.2.1.2). Catalysed by fumarate hydratase, class II: fumC (I6J00_14525).
  (S)-Malate <=> Oxaloacetate. (S)-Malate + FAD <=> Oxaloacetate + FADH2 (R01257, EC 1.1.5.4). Catalysed by malate dehydrogenase (quinone): I6J00_00315.
  (S)-Lactate => Pyruvate. (S)-Lactate + 2 Ferricytochrome c <=> Pyruvate + 2 Ferrocytochrome c + 2 H+ (R00196, EC 1.1.2.3). Catalysed by L-lactate dehydrogenase (cytochrome): I6J00_03120.
  Ethanol <=> Acetaldehyde. Ethanol + NADP+ <=> Acetaldehyde + NADPH + H+ (R00746, EC 1.1.1.2). Catalysed by alcohol dehydrogenase (NADP+): I6J00_04775, I6J00_06870.
  Acetaldehyde <=> Acetate. Acetaldehyde + NAD+ + H2O <=> Acetate + NADH + H+ (R00710, EC 1.2.1.3). Catalysed by aldehyde dehydrogenase (NAD+): I6J00_08250, I6J00_21795.
  Acetaldehyde <=> Acetate. Acetaldehyde + NADP+ + H2O <=> Acetate + NADPH + H+ (R00711, EC 1.2.1.-). Catalysed by aldehyde dehydrogenase: I6J00_13425.
  Ethanol <=> Acetaldehyde. Ethanol + NAD+ <=> Acetaldehyde + NADH + H+ (R00754, EC 1.1.1.1). Catalysed by S-(hydroxymethyl)glutathione dehydrogenase / alcohol dehydrogenase: I6J00_01685; alcohol dehydrogenase, propanol-preferring: I6J00_10615.
  (R)-S-Lactoylglutathione => (R)-Lactate. (R)-S-Lactoylglutathione + H2O <=> Glutathione + (R)-Lactate (R01736, EC 3.1.2.6). Catalysed by hydroxyacylglutathione hydrolase: I6J00_02215, I6J00_12190, I6J00_15985, I6J00_18975.
  (R)-Lactaldehyde <=> Methylglyoxal. (R)-Lactaldehyde + NAD+ <=> Methylglyoxal + NADH + H+ (R02527, EC 1.1.1.79). Catalysed by glyoxylate/hydroxypyruvate reductase: I6J00_10670.
  Methylglyoxal => (R)-Lactate. (R)-Lactate <=> Methylglyoxal + H2O (R09796, EC 4.2.1.130). Catalysed by D-lactate dehydratase / protein deglycase: I6J00_01400.
  (R)-S-Lactoylglutathione <=> Methylglyoxal. (R)-S-Lactoylglutathione <=> Glutathione + Methylglyoxal (R02530, EC 4.4.1.5). Catalysed by lactoylglutathione lyase: I6J00_10975, I6J00_23685.

Compounds on the reference map, across all species
Pyruvate; Acetyl-CoA; Acetate; Oxaloacetate; Succinate; Formate; Thiamin diphosphate; Phosphoenolpyruvate; Malonyl-CoA; Acetaldehyde; Fumarate; (S)-Malate; (S)-Lactate; Acetyl phosphate; (R)-Lactate; Acetoacetyl-CoA; (S)-Lactaldehyde; Ethanol; Methylglyoxal; (R)-Lactaldehyde; (R)-2-Hydroxybutane-1,2,4-tricarboxylate; (R)-2-Ethylmalate; alpha-Isopropylmalate; Acetylenedicarboxylate; (R)-S-Lactoylglutathione; 2-Hydroxyethylenedicarboxylate; 2-(alpha-Hydroxyethyl)thiamine diphosphate; Acetyl adenylate; 2-Propylmalate; Enzyme N6-(lipoyl)lysine; Enzyme N6-(dihydrolipoyl)lysine; [Dihydrolipoyllysine-residue acetyltransferase] S-acetyldihydrolipoyllysine

This pathway is Pyruvate metabolism - Sphingobacterium multivorum.
KEGG pathway smui00620
Class: Metabolism > Carbohydrate metabolism

Modules complete in this genome
  CAM (Crassulacean acid metabolism), dark (M00168)
  Pyruvate oxidation, pyruvate => acetyl-CoA (M00307)

Related pathways
  Glycolysis / Gluconeogenesis; Citrate cycle (TCA cycle); Fatty acid biosynthesis; Alanine, aspartate and glutamate metabolism; Glycine, serine and threonine metabolism; Valine, leucine and isoleucine biosynthesis; Lysine biosynthesis; Glyoxylate and dicarboxylate metabolism; Propanoate metabolism; Butanoate metabolism; Nicotinate and nicotinamide metabolism
